Melanin biosynthesis

Organism: Canis familiaris
Source: Reactome R-CFA-5662702; GO: melanin biosynthetic process (GO:0042438)

Inferred computationally, by protein orthology, from the curated human pathway; names of forms and residue numbers follow that pathway's proteins.

Parent pathway: Amino acid and derivative metabolism

PMID: 14585596, 19627559, 12950725, 23710556, 15458368, 3080808, 15784302, 17635904, 18435614, 15068035, 12950732, 8302773, 11041366, 24278043, 16291526

Steps, following the curated links (steps without a link are placed after those that make their inputs):

(1) Dopachrome is transformed to DHICA by DCT
Equation: Dopachrome → DHICA
Takes place in: melanosome lumen
Enzyme or catalyst: DCT:2xZn2+ [melanosome membrane], dopachrome isomerase activity (EC 5.3.3.12)
Where:
  Dopachrome = L-dopachromate
  DHICA = 5,6-dihydroxyindole-2-carboxylate
  DCT:2xZn2+ = complex of 2 Zn2+, DCT
PMID: 8048919, 8306979, 1537333
Leads to: step 2, step 4

(2) DHI and DHICA polymerize forming eumelanin
Equation: L-Dopaquinone + DHI, DHICA → Dopa + Eumelanin
Takes place in: melanosome lumen
Enzyme or catalyst: TYR:2xCu2+ [melanosome membrane], catechol oxidase activity (EC 1.10.3.1)
Where:
  L-Dopaquinone = L-dopaquinone zwitterion
  DHI, DHICA = any of DHI, DHICA
  DHI = 5,6-dihydroxyindole
  Dopa = L-dopa zwitterion
  TYR:2xCu2+ = complex of 2 Cu2+, TYR
PMID: 7813420, 18435614, 17083485, 9758418, 23710556, 1429711, 3089298, 16965273

(3) Dopa is oxidized to dopaquinone by TYR
Equation: 2 Dopa + O2 → 2 H2O + 2 L-Dopaquinone
Takes place in: melanosome lumen
Enzyme or catalyst: TYR:2xCu2+ [melanosome membrane], catechol oxidase activity (EC 1.10.3.1)
PMID: 4853153

(4) TYRP1 oxidises DHICA to IQCA
Equation: O2 + 2 DHICA → 2 H2O + 2 IQCA
Takes place in: melanosome lumen
Enzyme or catalyst: TYRP1 [melanosome membrane], catechol oxidase activity (EC 1.10.3.1)
Where:
  IQCA = indole-5,6-quinone-2-carboxylate
PMID: 25093188, 11171088, 16704458

(5) L-tyrosine + O2 => L-dopaquinone + H2O
Equation: L-Tyr + O2 → H2O + L-Dopaquinone
Takes place in: melanosome lumen
Enzyme or catalyst: TYR:2xCu2+ [melanosome membrane], catechol oxidase activity (EC 1.10.3.1)
Activators (+): OCA2 [melanosome membrane] | SLC45A2 (AMACR) [melanosome membrane]
Where:
  L-Tyr = L-tyrosine zwitterion
PMID: 9770375, 21677667, 11812790, 12028586, 19297406, 6766744, 18920770, 12950725

Genes (5): AMACR, DCT, OCA2, TYR, TYRP1